Inhbe
Organism: Rattus norvegicus
Protein name: Inhibin beta E chain

Receptors in cell-cell communication lists:
- Acvr1 (Activin receptor type-1): listed by ConnectomeDB2025; inferred from the human pair; PMID 8006002
- Acvr1b (Activin receptor type-1B): listed by ConnectomeDB2025; inferred from the human pair; PMID 9748228
- Acvr1c (Activin receptor type-1C): listed by ConnectomeDB2025; inferred from the human pair; PMID 37523551, 38533769
- Acvr2a (Activin receptor type-2A): listed by ConnectomeDB2025; inferred from the human pair; PMID 9748228
- Acvr2b (Activin receptor type-2B): listed by ConnectomeDB2025; inferred from the human pair; PMID 9748228